Organism: Sulfurimicrobium lacus. Proteins placed by automatic annotation (unreviewed entries).

Sub-pathway: 2-oxobutanoate from L-threonine
Step 1 of 1: threonine ammonia-lyase (EC 4.3.1.19). Genes: ilvA (SKTS_34480, A0A6F8VHZ3)
  L-threonine = 2-oxobutanoate + NH4(+) [RHEA:22108]

Sub-pathway: L-isoleucine from 2-oxobutanoate
Step 1 of 4: acetolactate synthase (EC 2.2.1.6). Genes: ilvH (SKTS_12440, A0A6F8V9H8), ilvI (SKTS_12450, A0A6F8VC96)
  2 pyruvate + H(+) = (2S)-2-acetolactate + CO2 [RHEA:25249]
Step 2 of 4: ketol-acid reductoisomerase (NADP(+)) (EC 1.1.1.86); ketol-acid reductoisomerase [NAD(P)(+)] (EC 1.1.1.383). Genes: ilvC (SKTS_12430, A0A6F8VB68)
  (2R)-2,3-dihydroxy-3-methylbutanoate + NADP(+) = (2S)-2-acetolactate + NADPH + H(+) [RHEA:22068]
  (2R,3R)-2,3-dihydroxy-3-methylpentanoate + NADP(+) = (S)-2-ethyl-2-hydroxy-3-oxobutanoate + NADPH + H(+) [RHEA:13493]
Step 3 of 4: dihydroxy-acid dehydratase (EC 4.2.1.9). Genes: ilvD1 (SKTS_03310, A0A6F8V9J9)
  (2R,3R)-2,3-dihydroxy-3-methylpentanoate = (S)-3-methyl-2-oxopentanoate + H2O [RHEA:27694]
  (2R)-2,3-dihydroxy-3-methylbutanoate = 3-methyl-2-oxobutanoate + H2O [RHEA:24809]
Step 4 of 4: branched-chain-amino-acid transaminase (EC 2.6.1.42). Genes: ilvE (SKTS_17970, A0A6F8VCP2)
  L-leucine + 2-oxoglutarate = 4-methyl-2-oxopentanoate + L-glutamate [RHEA:18321]
  L-valine + 2-oxoglutarate = 3-methyl-2-oxobutanoate + L-glutamate [RHEA:24813]
  L-isoleucine + 2-oxoglutarate = (S)-3-methyl-2-oxopentanoate + L-glutamate [RHEA:24801]

Pathway: L-isoleucine biosynthesis (amino-acid biosynthesis) in Sulfurimicrobium lacus.
